# A0A0G2JUF4
Organism: Rattus norvegicus (translated from human by orthology)
Evidence: text mining, prediction, high-throughput screens or automatic expansion of pathway diagrams; not curated as such by hand
Identifier: A0A0G2JUF4

Text-mined or predicted regulation:
- Transcription factors without a cited paper, each regulates transcription of A0A0G2JUF4: A0A8I5ZMQ8, A6IHU9, Egr1, Fos, Foxa1, Gata3, Runx1, Tfap2c [PAZAR, DoRothEA confidence D]